# Eif4ebp2
Organism: Rattus norvegicus (translated from human by orthology)
Identifier: A0A8I6A0I3

Regulation collected from pathway and interaction resources:
- Mtor inhibits (majority of sources) or activates Eif4ebp2 [KEGG, SIGNOR, SPIKE; PMID 14967450, 23100465, 16288292]
- A0A0G2JSI8 regulates transcription of Eif4ebp2 [HTRIdb; PMID 20610535]
- Myc (Myc proto-oncogene protein) induces transcription of Eif4ebp2 [DoRothEA-A, HTRI, HTRIdb, RegNetwork, TRED, DoRothEA confidence A; PMID 12747840]
- Binding partners, no direction known: A6HCX9 [KEGG]; Cryab [KEGG]; Sod1 [KEGG]